A KEGG organism pathway
Organism: Janibacter terrae (Prokaryotes > Bacteria > Actinomycetota > Janibacter)
Projected from a reference pathway through KEGG orthologs, so not all of it need apply to this organism.
Only part of this genome's gene assignments is listed here.

## Reactions
- dTDP-glucose => dTDP-4-oxo-6-deoxy-D-glucose. dTDP-glucose <=> dTDP-4-oxo-6-deoxy-D-glucose + H2O (R06513, EC 4.2.1.46). Catalysed by dTDP-glucose 4,6-dehydratase: rfbB (V3C34_07075).

This pathway is Biosynthesis of vancomycin group antibiotics - Janibacter terrae.
KEGG pathway jtr01055
Class: Metabolism > Metabolism of terpenoids and polyketides
